Adenosylcobalamin biosynthesis in Paracoccus chinensis

Class: Cofactor biosynthesis. Proteins placed by automatic annotation (unreviewed entries).

Sub-pathway: adenosylcobalamin from cob(II)yrinate a,c-diamide
Step 2 of 7: corrinoid adenosyltransferase (EC 2.5.1.17). Genes: SAMN04487971_1412 (A0A1G9P2T1)
  2 cob(II)alamin + reduced [electron-transfer flavoprotein] + 2 ATP = 2 adenosylcob(III)alamin + 2 triphosphate + oxidized [electron-transfer flavoprotein] + 3 H(+) [RHEA:28671]
  2 cob(II)yrinate a,c diamide + reduced [electron-transfer flavoprotein] + 2 ATP = 2 adenosylcob(III)yrinate a,c-diamide + 2 triphosphate + oxidized [electron-transfer flavoprotein] + 3 H(+) [RHEA:11528]
